Organism: Domibacillus iocasae. Proteins placed by automatic annotation (unreviewed entries).

Sub-pathway: acetyl-CoA from acetate
Step 1 of 2: acetate kinase (EC 2.7.2.1). Genes: ackA (BA724_10215, A0A1E7DNF9)
  acetate + ATP = acetyl phosphate + ADP [RHEA:11352]

Pathway: acetyl-CoA biosynthesis (metabolic intermediate biosynthesis) in Domibacillus iocasae.
